Organism: Pseudoponticoccus marisrubri. Proteins placed by automatic annotation (unreviewed entries).

Sub-pathway: isocitrate from oxaloacetate
Step 1 of 2: citrate synthase (unknown stereospecificity) (EC 2.3.3.16); citrate (Si)-synthase (EC 2.3.3.1). Genes: gltA (AVJ23_01215, A0A0W7WPA1)
  oxaloacetate + acetyl-CoA + H2O = citrate + CoA + H(+) [RHEA:16845]
Step 2 of 2: aconitate hydratase (EC 4.2.1.3); 2-methylisocitrate dehydratase (EC 4.2.1.99). Genes: AVJ23_06965 (A0A0W7WLR8)
  citrate = D-threo-isocitrate [RHEA:10336]
  (2S,3R)-3-hydroxybutane-1,2,3-tricarboxylate = 2-methyl-cis-aconitate + H2O [RHEA:17941]

Sub-pathway: succinate from succinyl-CoA (ligase route)
Step 1 of 1: succinate--CoA ligase (ADP-forming) (EC 6.2.1.5); succinate--CoA ligase (GDP-forming) (EC 6.2.1.4). Genes: sucD (AVJ23_02795, A0A0W7WQ42)
  succinate + ATP + CoA = succinyl-CoA + ADP + phosphate [RHEA:17661]
  GTP + succinate + CoA = succinyl-CoA + GDP + phosphate [RHEA:22120]
Step 1 of 1: succinate--CoA ligase (ADP-forming) (EC 6.2.1.5); succinate--CoA ligase (GDP-forming) (EC 6.2.1.4); malate--CoA ligase (EC 6.2.1.9). Genes: sucC (AVJ23_02785, A0A0W7WQ79)
  succinate + ATP + CoA = succinyl-CoA + ADP + phosphate [RHEA:17661]
  GTP + succinate + CoA = succinyl-CoA + GDP + phosphate [RHEA:22120]
  (S)-malate + ATP + CoA = (S)-malyl-CoA + ADP + phosphate [RHEA:26193]

Sub-pathway: fumarate from succinate (eukaryal route)
Step 1 of 1: succinate dehydrogenase (EC 1.3.5.1). Genes: AVJ23_02730 (A0A0W7WPZ2), AVJ23_02715 (A0A0W7WQ30)
  a quinone + succinate = fumarate + a quinol [RHEA:40523]

Sub-pathway: (S)-malate from fumarate
Step 1 of 1: fumarate hydratase (EC 4.2.1.2). Genes: fumC (AVJ23_20805, A0A0W7WE84)
  (S)-malate = fumarate + H2O [RHEA:12460]

Not placed at a step:
Other members. Genes: AVJ23_02735 (A0A0W7WPY2)

Pathway: tricarboxylic acid cycle (carbohydrate metabolism) in Pseudoponticoccus marisrubri.
